1,4-dihydroxy-2-naphthoate biosynthesis in Phototrophicus methaneseepsis

Class: Quinol/quinone metabolism. Proteins placed by automatic annotation (unreviewed entries).

Other members. Genes: menC (G4Y79_17510, A0A7S8E6W9), menC (G4Y79_09640, A0A7S8ECT9)
